MapMan bin: Photosynthesis > calvin cycle > ribulose-1,5-bisphosphat carboxylase/oxygenase (RuBisCo) activity > RuBisCo heterodimer
Species: Miscanthus sinensis
Database: MapMan bin assignment (PLAZA 5.0)
Identifier: 1.2.1.1
Parent bin: Photosynthesis > calvin cycle > ribulose-1,5-bisphosphat carboxylase/oxygenase (RuBisCo) activity
Child terms with annotated genes: Photosynthesis > calvin cycle > ribulose-1,5-bisphosphat carboxylase/oxygenase (RuBisCo) activity > RuBisCo heterodimer > small subunit (5)

Photosynthesis > calvin cycle > ribulose-1,5-bisphosphat carboxylase/oxygenase (RuBisCo) activity > RuBisCo heterodimer > small subunit (5):
- Misin08G042000
- Misin09G040400
- Misin10G028000
- Misin07G041500
- Misin15G015000
